# Carbon fixation in photosynthetic organisms - Gamma proteobacterium HdN1
KEGG pathway gpb00710
Organism: Gamma proteobacterium HdN1 (Prokaryotes > Bacteria > other Gammaproteobacteria > unclassified Gammaproteobacteria)
Derived from the reference map by orthology, which does not show that the pathway is active here.
Class: Metabolism > Energy metabolism

Reductive pentose phosphate cycle (Calvin cycle) (module M00165, partly present):
Step 1: CO2 + D-Ribulose 1,5-bisphosphate => 3-Phospho-D-glycerate. Reaction R00024. No gene is listed for this step.
Step 2: 3-Phospho-D-glycerate => 3-Phospho-D-glyceroyl phosphate. ATP + 3-Phospho-D-glycerate <=> ADP + 3-Phospho-D-glyceroyl phosphate (R01512, EC 2.7.2.3). Catalysed by phosphoglycerate kinase: HDN1F_36440.
Step 3: 3-Phospho-D-glyceroyl phosphate => D-Glyceraldehyde 3-phosphate. D-Glyceraldehyde 3-phosphate + Orthophosphate + NAD+ <=> 3-Phospho-D-glyceroyl phosphate + NADH + H+ (R01061, EC 1.2.1.12). Catalysed by glyceraldehyde 3-phosphate dehydrogenase (phosphorylating): gap (HDN1F_15040), gap (HDN1F_33020), HDN1F_36450.
Step 4: D-Glyceraldehyde 3-phosphate <=> Glycerone phosphate (R01015, EC 5.3.1.1). Catalysed by triosephosphate isomerase (TIM): tpiA (HDN1F_08610).
Step 5: D-Glyceraldehyde 3-phosphate + Glycerone phosphate => D-Fructose 1,6-bisphosphate. D-Fructose 1,6-bisphosphate <=> Glycerone phosphate + D-Glyceraldehyde 3-phosphate (R01068, EC 4.1.2.13). Catalysed by fructose-bisphosphate aldolase, class II: fba (HDN1F_36430).
Step 6: D-Fructose 1,6-bisphosphate => D-Fructose 6-phosphate. D-Fructose 1,6-bisphosphate + H2O <=> D-Fructose 6-phosphate + Orthophosphate (R00762, EC 3.1.3.11). Catalysed by fructose-1,6-bisphosphatase I: cbbfC (HDN1F_31890).
Step 7: D-Fructose 6-phosphate + D-Glyceraldehyde 3-phosphate <=> D-Erythrose 4-phosphate + D-Xylulose 5-phosphate (R01067, EC 2.2.1.1). Catalysed by transketolase: tktA (HDN1F_36460).
Step 8: D-Erythrose 4-phosphate + Glycerone phosphate => Sedoheptulose 1,7-bisphosphate. Sedoheptulose 1,7-bisphosphate <=> Glycerone phosphate + D-Erythrose 4-phosphate (R01829, EC 4.1.2.13). Catalysed by fructose-bisphosphate aldolase, class II: fba.
Step 9: From the product of step 7: D-Erythrose 4-phosphate + D-Fructose 6-phosphate => Sedoheptulose 7-phosphate + D-Glyceraldehyde 3-phosphate. Sedoheptulose 7-phosphate + D-Glyceraldehyde 3-phosphate <=> D-Erythrose 4-phosphate + D-Fructose 6-phosphate (R08575, EC 2.2.1.2). Catalysed by transaldolase: tal (HDN1F_33830).
Step 10: From the product of step 8: Sedoheptulose 1,7-bisphosphate => Sedoheptulose 7-phosphate. Reaction R01845. No gene is listed for this step.
Step 11: Sedoheptulose 7-phosphate + D-Glyceraldehyde 3-phosphate <=> D-Ribose 5-phosphate + D-Xylulose 5-phosphate (R01641, EC 2.2.1.1). Catalysed by transketolase: tktA.
Step 12: D-Ribose 5-phosphate <=> D-Ribulose 5-phosphate (R01056, EC 5.3.1.6). Catalysed by ribose 5-phosphate isomerase A: rpiA (HDN1F_01180).
Step 13: From the product of step 11: D-Xylulose 5-phosphate => D-Ribulose 5-phosphate. D-Ribulose 5-phosphate <=> D-Xylulose 5-phosphate (R01529, EC 5.1.3.1). Catalysed by ribulose-phosphate 3-epimerase: rpe (HDN1F_20950).
Step 14: D-Ribulose 5-phosphate => D-Ribulose 1,5-bisphosphate. Reaction R01523. No gene is listed for this step.

Further reactions:
* Oxaloacetate => (S)-Malate. (S)-Malate + NAD+ <=> Oxaloacetate + NADH + H+ (R00342, EC 1.1.1.37). Catalysed by malate dehydrogenase: HDN1F_34290.
* Oxaloacetate => Phosphoenolpyruvate. ATP + Oxaloacetate <=> ADP + Phosphoenolpyruvate + CO2 (R00341, EC 4.1.1.49). Catalysed by phosphoenolpyruvate carboxykinase (ATP): pckA (HDN1F_18980).
* (S)-Malate <=> Pyruvate + CO2. (S)-Malate + NADP+ <=> Pyruvate + CO2 + NADPH + H+ (R00216, EC 1.1.1.40). Catalysed by malate dehydrogenase (oxaloacetate-decarboxylating)(NADP+): HDN1F_20620.
